A KEGG organism pathway
Organism: Mycobacterium leprae TN (Prokaryotes > Bacteria > Actinomycetota > Mycobacterium)
Derived from the reference map by orthology, which does not show that the pathway is active here.

## Reaction sequence 1
1. Propanoyl-CoA => (S)-Methylmalonyl-CoA. ATP + Propanoyl-CoA + HCO3- <=> ADP + Orthophosphate + (S)-Methylmalonyl-CoA (R01859, EC 6.4.1.3). Catalysed by acetyl-CoA/propionyl-CoA/long-chain acyl-CoA carboxylase, biotin carboxylase, biotin carboxyl carrier protein: bccA (ML0726); acetyl-CoA/propionyl-CoA carboxylase carboxyl transferase subunit: ML1657.
2. (S)-Methylmalonyl-CoA <=> (R)-Methylmalonyl-CoA. (R)-Methylmalonyl-CoA <=> (S)-Methylmalonyl-CoA (R02765, EC 5.1.99.1). Catalysed by methylmalonyl-CoA/ethylmalonyl-CoA epimerase: ML1157.
3. (R)-Methylmalonyl-CoA <=> Succinyl-CoA (R00833, EC 5.4.99.2). Catalysed by methylmalonyl-CoA mutase: mutB (ML1799), mutA (ML1800).

## Further reactions
* L-Leucine <=> 4-Methyl-2-oxopentanoate. L-Leucine + 2-Oxoglutarate <=> 4-Methyl-2-oxopentanoate + L-Glutamate (R01090, EC 2.6.1.42). Catalysed by branched-chain amino acid aminotransferase: ilvE (ML0866).
* Enzyme N6-(dihydrolipoyl)lysine => Enzyme N6-(lipoyl)lysine. Enzyme N6-(dihydrolipoyl)lysine + NAD+ <=> Enzyme N6-(lipoyl)lysine + NADH + H+ (R07618, EC 1.8.1.4). Catalysed by dihydrolipoyl dehydrogenase: lpd (ML2387).
* 3-Methylbutanoyl-CoA => 3-Methylcrotonyl-CoA. 3-Methylbutanoyl-CoA + FAD <=> 3-Methylcrotonyl-CoA + FADH2 (R04095, EC 1.3.8.7). Catalysed by acyl-CoA dehydrogenase: fadE23 (ML0660).
* (S)-2-Methylbutanoyl-CoA => 2-Methylbut-2-enoyl-CoA. (S)-2-Methylbutanoyl-CoA + Acceptor <=> 2-Methylbut-2-enoyl-CoA + Reduced acceptor (R03172, EC 1.3.8.7). Catalysed by acyl-CoA dehydrogenase: fadE23.
* 2-Methylbut-2-enoyl-CoA => (2S,3S)-3-Hydroxy-2-methylbutanoyl-CoA. (2S,3S)-3-Hydroxy-2-methylbutanoyl-CoA <=> 2-Methylbut-2-enoyl-CoA + H2O (R04204, EC 4.2.1.17). Catalysed by enoyl-CoA hydratase: ML2402, ML1241, ML1724; 3-hydroxyacyl-CoA dehydrogenase / enoyl-CoA hydratase / 3-hydroxybutyryl-CoA epimerase: fadB (ML2161).
* (2S,3S)-3-Hydroxy-2-methylbutanoyl-CoA <=> 2-Methylacetoacetyl-CoA. (2S,3S)-3-Hydroxy-2-methylbutanoyl-CoA + NAD+ <=> 2-Methylacetoacetyl-CoA + NADH + H+ (R04203, EC 1.1.1.35). Catalysed by 3-hydroxyacyl-CoA dehydrogenase / enoyl-CoA hydratase / 3-hydroxybutyryl-CoA epimerase: fadB.
* Acetyl-CoA <=> Acetoacetyl-CoA. 2 Acetyl-CoA <=> CoA + Acetoacetyl-CoA (R00238, EC 2.3.1.9). Catalysed by acetyl-CoA C-acetyltransferase: fadA4 (ML1158), fadA (ML2162), fadA2 (ML2564).
* 2-Methylpropanoyl-CoA => 2-Methylprop-2-enoyl-CoA. 2-Methylpropanoyl-CoA + Acceptor <=> 2-Methylprop-2-enoyl-CoA + Reduced acceptor (R02661, EC 1.3.8.7). Catalysed by acyl-CoA dehydrogenase: fadE23.
* 2-Methylprop-2-enoyl-CoA => (S)-3-Hydroxyisobutyryl-CoA. 2-Methylprop-2-enoyl-CoA + H2O <=> (S)-3-Hydroxyisobutyryl-CoA (R04224, EC 4.2.1.17). Catalysed by enoyl-CoA hydratase: ML2402, ML1241, ML1724; 3-hydroxyacyl-CoA dehydrogenase / enoyl-CoA hydratase / 3-hydroxybutyryl-CoA epimerase: fadB.
* (S)-Methylmalonate semialdehyde => Methylmalonate. (S)-Methylmalonate semialdehyde + NAD+ + H2O <=> Methylmalonate + NADH + H+ (R03869, EC 1.2.1.3). Catalysed by aldehyde dehydrogenase (NAD+): ML2639.
* 3-Methylcrotonyl-CoA <=> 3-Hydroxyisovaleryl-CoA. 3-Hydroxyisovaleryl-CoA <=> 3-Methylcrotonyl-CoA + H2O (R04137, EC 4.2.1.17). Catalysed by enoyl-CoA hydratase: ML2402, ML1241, ML1724; 3-hydroxyacyl-CoA dehydrogenase / enoyl-CoA hydratase / 3-hydroxybutyryl-CoA epimerase: fadB.
* L-Valine <=> 3-Methyl-2-oxobutanoic acid. L-Valine + 2-Oxoglutarate <=> 3-Methyl-2-oxobutanoic acid + L-Glutamate (R01214, EC 2.6.1.42). Catalysed by branched-chain amino acid aminotransferase: ilvE.
* L-Isoleucine <=> (S)-3-Methyl-2-oxopentanoic acid. L-Isoleucine + 2-Oxoglutarate <=> (S)-3-Methyl-2-oxopentanoic acid + L-Glutamate (R02199, EC 2.6.1.42). Catalysed by branched-chain amino acid aminotransferase: ilvE.
* L-3-Aminoisobutanoate <=> (S)-Methylmalonate semialdehyde. L-3-Aminoisobutanoate + 2-Oxoglutarate <=> (S)-Methylmalonate semialdehyde + L-Glutamate (R04188, EC 2.6.1.22). Catalysed by 4-aminobutyrate aminotransferase / (S)-3-amino-2-methylpropionate transaminase / 5-aminovalerate transaminase: gabT (ML0485).

## Compounds on the reference map, across all species
Acetyl-CoA; Thiamin diphosphate; Succinyl-CoA; Propanoyl-CoA; L-Leucine; 3-Methyl-2-oxobutanoic acid; Acetoacetate; L-Valine; 4-Methyl-2-oxopentanoate; Acetoacetyl-CoA; 2-Methyl-3-oxopropanoate; (S)-3-Hydroxy-3-methylglutaryl-CoA; L-Isoleucine; 2-Methylpropanoyl-CoA; (S)-3-Methyl-2-oxopentanoic acid; (S)-Methylmalonyl-CoA; (R)-3-Amino-2-methylpropanoate; (R)-Methylmalonyl-CoA; Methylmalonate; 3-Methylbutanoyl-CoA; 3-Methylcrotonyl-CoA; 3-Methylglutaconyl-CoA; L-3-Aminoisobutanoate; 2-Methylacetoacetyl-CoA; 2-Methylbut-2-enoyl-CoA; 2-Methylprop-2-enoyl-CoA; (2S,3S)-3-Hydroxy-2-methylbutanoyl-CoA; Branched chain fatty acid; 3-Hydroxyisovaleryl-CoA; (S)-3-Hydroxyisobutyryl-CoA; (S)-3-Hydroxyisobutyrate; (S)-Methylmalonate semialdehyde; Enzyme N6-(lipoyl)lysine; Enzyme N6-(dihydrolipoyl)lysine; 3-Methyl-1-hydroxybutyl-ThPP; [Dihydrolipoyllysine-residue (2-methylpropanoyl)transferase] S-(3-methylbutanoyl)dihydrolipoyllysine; 2-Methyl-1-hydroxypropyl-ThPP; [Dihydrolipoyllysine-residue (2-methylpropanoyl)transferase] S-(2-methylpropanoyl)dihydrolipoyllysine; 2-Methyl-1-hydroxybutyl-ThPP; [Dihydrolipoyllysine-residue (2-methylpropanoyl)transferase] S-(2-methylbutanoyl)dihydrolipoyllysine; (S)-2-Methylbutanoyl-CoA; 3-Hydroxyisovalerate

The pathway described above: Valine, leucine and isoleucine degradation - Mycobacterium leprae TN
KEGG pathway mle00280
Class: Metabolism > Amino acid metabolism

## Modules complete in this genome
* Propanoyl-CoA metabolism, propanoyl-CoA => succinyl-CoA (M00741)

## Related pathways
* Citrate cycle (TCA cycle); Pyrimidine metabolism; Valine, leucine and isoleucine biosynthesis; Propanoate metabolism; Terpenoid backbone biosynthesis
